Organism: Homo sapiens
Evidence: text mining, prediction, high-throughput screens or automatic expansion of pathway diagrams; not curated as such by hand

Text-mined or predicted regulation:
- Transcription factors without a cited paper, each regulates transcription of [this gene product]: CEBPA, ESR1, TFAP2C [PAZAR, DoRothEA confidence D]

Intercellular roles and location: ecm, secreted

Target: SMR3A
Identifier: Q99954
Protein name: Submaxillary gland androgen-regulated protein 3A